UMP biosynthesis via salvage pathway in Geobacillus genomosp. 3

Class: Pyrimidine metabolism. Proteins placed by automatic annotation (unreviewed entries).

Sub-pathway: UMP from uracil
Step 1 of 1: uracil phosphoribosyltransferase (EC 2.4.2.9). Genes: upp (M493_17610, S5ZHH3)
  UMP + diphosphate = 5-phospho-alpha-D-ribose 1-diphosphate + uracil [RHEA:13017]

Sub-pathway: UMP from uridine
Step 1 of 1: uridine/cytidine kinase (EC 2.7.1.48). Genes: udk (M493_13210, S5Z1J5)
  cytidine + ATP = CMP + ADP + H(+) [RHEA:24674]
  uridine + ATP = UMP + ADP + H(+) [RHEA:16825]
